Organism: Streptomonospora nanhaiensis. Proteins placed by automatic annotation (unreviewed entries).

Member: enoyl-[acyl-carrier-protein] reductase (NADH) (EC 1.3.1.9). Genes: HNR12_000239 (A0A853BH75)
  a 2,3-saturated acyl-[ACP] + NAD(+) = a (2E)-enoyl-[ACP] + NADH + H(+) [RHEA:10240]

Pathway: mycolic acid biosynthesis (lipid metabolism) in Streptomonospora nanhaiensis.
